# RNA processing > organelle machinery > RNA modification > C-to-U RNA editing > PPR-type RNA editing factor activities > RNA editing factor (MEF26)

Organism: Davidia involucrata
Source: MapMan bin assignment (PLAZA 5.0)

Genes assigned to this bin (1):
- Dinv43528

Identifier: 16.11.3.3.4.35
Parent bin: RNA processing > organelle machinery > RNA modification > C-to-U RNA editing > PPR-type RNA editing factor activities
